Butanoate metabolism in unclassified Oscillospiraceae (metagenomic species pangenome msp_0605)
Subsystem of Gut microbiome atlas model msp_0605, a genome-scale metabolic model of unclassified Oscillospiraceae (metagenomic species pangenome msp_0605). It holds 9 reactions.
The model file names no subsystems; reactions are grouped by the subsystem or pathway that their identifiers have in BiGG, VMH, KEGG or MetaCyc, so a group may be only a fragment of its pathway.

1. Butanoyl-CoA:orthophosphate butanoyltransferase (rxn00871), EC 2.3.1.19
   Phosphate + H+ + Butyryl-CoA <=> CoA + Butanoylphosphate  (cytosol)

2. ATP:butyrate 1-phosphotransferase (rxn01236), EC 2.7.2.7
   ADP + Butanoylphosphate => ATP + H+ + Butyrate  (cytosol)

3. 4-Hydroxybutanoate:NAD+ oxidoreductase (rxn01201), EC 1.1.1.61
   NADH + H+ + 4-Oxobutanoate => NAD + 4-Hydroxybutanoate  (cytosol)

4. acetyl-CoA: 4-hydroxybutanoate CoA transferase (rxn03641), EC 2.8.3.-
   Acetyl-CoA + 4-Hydroxybutanoate <=> Acetate + 4-Hydroxybutyryl-CoA  (cytosol)

5. Butanoyl-CoA:acetate CoA-transferase (rxn00875), EC 2.8.3.8
   Acetate + Butyryl-CoA => Acetyl-CoA + Butyrate  (cytosol)

6. 4-hydroxybutyryl-CoA dehydratase (rxn03642), EC 4.2.1.120
   4-Hydroxybutyryl-CoA <=> H2O + 3-Butenoyl-CoA  (cytosol)

7. Vinylacetyl-CoA delta3-delta2-isomerase (rxn02171), EC 5.3.3.3
   3-Butenoyl-CoA <=> Crotonyl-CoA  (cytosol)

8. (R,R)-Butane-2,3-diol:NAD+ oxidoreductase (rxn02112), EC 1.1.1.4
   NAD + BDOH <=> NADH + H+ + ACTN  (cytosol)

9. (S,S)-Butane-2,3-diol:NAD+ oxidoreductase (rxn01686), EC 1.1.1.76
   NADH + H+ + ACTN => NAD + (S,S)-2,3-Butanediol  (cytosol)